# RNA biosynthesis > RNA polymerase II-dependent transcription > RNA polymerase-II assembly and nuclear import > nuclear import factor (GPN2/QQT1)

Organism: Carpinus fangiana
Source: MapMan bin assignment (PLAZA 5.0)

Genes assigned to this bin (1):
- Cfa013773

Identifier: 15.3.1.4
Parent bin: RNA biosynthesis > RNA polymerase II-dependent transcription > RNA polymerase-II assembly and nuclear import
